Path2Models BMID000000142025: Taurine and hypotaurine metabolism
Organism: Collimonas fungivorans (strain Ter331)
7 reactions and 17 genes.
The model assigns no subsystems; reactions are grouped by the KEGG pathway of their KEGG reaction, so a group may be only a fragment of its pathway. Arrows are two-way because the pipeline did not curate directions.

- H2O + NAD(+) + L-glutamate ⇌ H(+) + NADH(2-) + NH4(+) + 2-oxoglutarate in the intracellular. L-glutamate:NAD+ oxidoreductase (deaminating) (EC 1.4.1.2, 1.4.1.3, 1.4.1.4), encoded by CFU_1999 or CFU_3983 or CFU_0502 or CFU_0503 or MetaCyc_GJNH_4020_MONOMER or MetaCyc_GJNH_2012_MONOMER.
- CO(2) + ammonioacetaldehyde + succinate(2-) + HSO(3)(-) ⇌ 2-oxoglutarate + taurine + dioxygen in the intracellular. Taurine, 2-oxoglutarate:O2 oxidoreductase (sulfite-forming) (EC 1.14.11.17), encoded by CFU_2056 or MetaCyc_GJNH_2068_MONOMER.
- H(+) + 3-sulfino-L-alanine ⇌ dioxygen + L-cysteine zwitterion in the intracellular. L-Cysteine:oxygen oxidoreductase (EC 1.13.11.20), encoded by MetaCyc_GJNH_2081_MONOMER.
- taurine + (5-L-Glutamyl)-peptide ⇌ a peptide + 5-Glutamyl-taurine in the intracellular. (5-L-glutamyl)-peptide:taurine 5-glutamyltransferase (EC 2.3.2.2), encoded by CFU_0348 or CFU_1727 or CFU_2169 or CFU_3805.
- H2O + L-alanine zwitterion + NAD(+) ⇌ H(+) + NADH(2-) + NH4(+) + pyruvate in the intracellular. L-Alanine:NAD+ oxidoreductase (deaminating) (EC 1.4.1.1), encoded by CFU_0046 or CFU_2458.
- acetyl phosphate(2-) + ADP ⇌ acetate + ATP in the intracellular. ATP:acetate phosphotransferase (EC 2.7.2.1, 2.7.2.15), encoded by MetaCyc_GJNH_1394_MONOMER.
- CoA + acetyl phosphate(2-) ⇌ acetyl-CoA(4-) + phosphate in the intracellular. acetyl-CoA:phosphate acetyltransferase (EC 2.3.1.8), encoded by MetaCyc_GJNH_852_MONOMER.